Organism: Ananas comosus
Source: MapMan bin assignment (PLAZA 5.0)

Genes assigned to this bin (1):
- LOC109708273 (uncharacterized LOC109708273)

MapMan bin: Photosynthesis > photophosphorylation > cytochrome b6/f complex > assembly > assembly factor (HCF222)
Identifier: 1.1.2.9.4
Parent bin: Photosynthesis > photophosphorylation > cytochrome b6/f complex > assembly
